Organism: Zea mays
Source: MapMan bin assignment (MapMan store resource 537)

Genes assigned to this bin (3):
- LOC100192536 (Syntaxin 43)
- Zm00001d045530
- LOC100191311 (Syntaxin-41)

MapMan bin: Vesicle trafficking > multi-pathway trafficking regulation > target membrane fusion > SNARE membrane fusion complexes > Qa-type SNARE components > SYP4-group component
Identifier: 22.5.3.1.1.4
Parent bin: Vesicle trafficking > multi-pathway trafficking regulation > target membrane fusion > SNARE membrane fusion complexes > Qa-type SNARE components
